L-lysine biosynthesis via DAP pathway in Bifidobacterium avesanii

Class: Amino-acid biosynthesis. Proteins placed by automatic annotation (unreviewed entries).

Sub-pathway: (S)-tetrahydrodipicolinate from L-aspartate
Step 1 of 4: aspartate kinase (EC 2.7.2.4). Genes: GFD22_01930 (A0A7K3TFE7)
  L-aspartate + ATP = 4-phospho-L-aspartate + ADP [RHEA:23776]
Step 3 of 4: 4-hydroxy-tetrahydrodipicolinate synthase (EC 4.3.3.7). Genes: dapA (GFD22_04000, A0A7K3TIQ3)
  L-aspartate 4-semialdehyde + pyruvate = (2S,4S)-4-hydroxy-2,3,4,5-tetrahydrodipicolinate + H2O + H(+) [RHEA:34171]
Step 4 of 4: 4-hydroxy-tetrahydrodipicolinate reductase (EC 1.17.1.8). Genes: dapB (GFD22_04025, A0A7K3TGU0)
  (S)-2,3,4,5-tetrahydrodipicolinate + NAD(+) + H2O = (2S,4S)-4-hydroxy-2,3,4,5-tetrahydrodipicolinate + NADH + H(+) [RHEA:35323]
  (S)-2,3,4,5-tetrahydrodipicolinate + NADP(+) + H2O = (2S,4S)-4-hydroxy-2,3,4,5-tetrahydrodipicolinate + NADPH + H(+) [RHEA:35331]

Sub-pathway: LL-2,6-diaminopimelate from (S)-tetrahydrodipicolinate (succinylase route)
Step 1 of 3: 2,3,4,5-tetrahydropyridine-2,6-dicarboxylate N-succinyltransferase (EC 2.3.1.117). Genes: dapD (GFD22_03095, A0A7K3TFW1)
  (S)-2,3,4,5-tetrahydrodipicolinate + succinyl-CoA + H2O = (S)-2-succinylamino-6-oxoheptanedioate + CoA [RHEA:17325]

Sub-pathway: DL-2,6-diaminopimelate from LL-2,6-diaminopimelate
Step 1 of 1: diaminopimelate epimerase (EC 5.1.1.7). Genes: dapF (GFD22_10000, A0A7K3TJT3)
  (2S,6S)-2,6-diaminopimelate = meso-2,6-diaminopimelate [RHEA:15393]

Sub-pathway: L-lysine from DL-2,6-diaminopimelate
Step 1 of 1: diaminopimelate decarboxylase (EC 4.1.1.20). Genes: lysA (GFD22_08490, A0A7K3TIT7)
  meso-2,6-diaminopimelate + H(+) = L-lysine + CO2 [RHEA:15101]
